Organism: Zostera marina
Source: MapMan bin assignment (PLAZA 5.0)

Genes assigned to this bin (85):
Zosma01g02650, Zosma01g04040, Zosma01g04050, Zosma01g06390, Zosma01g16010, Zosma01g20840, Zosma01g20850, Zosma01g20880, Zosma01g21350, Zosma01g28470, Zosma01g37710, Zosma01g37720, Zosma01g37770, Zosma01g39030, Zosma01g39040, Zosma01g40520, Zosma01g40530, Zosma01g40550, Zosma02g16200, Zosma02g19860, Zosma02g21610, Zosma02g23400, Zosma03g04630, Zosma03g06860, Zosma03g09710,
Zosma03g09720, Zosma03g09740, Zosma03g16220, Zosma03g16730, Zosma03g19450, Zosma03g26180, Zosma03g27170, Zosma03g30850, Zosma03g33290, Zosma03g36940, Zosma04g01180, Zosma04g01870, Zosma04g04640, Zosma04g05890, Zosma04g05960, Zosma04g05990, Zosma04g06000, Zosma04g06010, Zosma04g06020, Zosma04g13580, Zosma04g13810, Zosma04g13820, Zosma04g13830, Zosma04g19290, Zosma04g19890,
Zosma04g19900, Zosma04g19920, Zosma04g22240, Zosma04g22250, Zosma04g22270, Zosma04g22280, Zosma04g22450, Zosma04g26040, Zosma04g26060, Zosma04g26080, Zosma05g04540, Zosma05g19550, Zosma05g20250, Zosma05g21820, Zosma05g23730, Zosma05g25290, Zosma05g27580, Zosma05g34080, Zosma06g01580, Zosma06g02600, Zosma06g03960, Zosma06g16610, Zosma06g18680, Zosma06g21460, Zosma06g29570,
Zosma07g04570, Zosma1368g00010, Zosma171g00010, Zosma171g00020, Zosma171g00070, Zosma171g00080, Zosma387g00030, Zosma387g00040, Zosma387g00060, Zosma68g00060

MapMan bin: Enzyme classification > EC_1 oxidoreductases > EC_1.14 oxidoreductase acting on paired donor with incorporation or reduction of molecular oxygen
Identifier: 50.1.13
Parent bin: Enzyme classification > EC_1 oxidoreductases
